One subsystem of EMBL GEMs Rhodococcus kunmingensis DSM 45001, a genome-scale metabolic model of Rhodococcus kunmingensis DSM 45001: 12 reactions and 15 genes.
The model file names no subsystems; reactions are grouped by the subsystem or pathway that their identifiers have in BiGG, VMH, KEGG or MetaCyc, so a group may be only a fragment of its pathway.

reaction | equation | compartment | EC | gene rule | PMID
4 hydroxybenzoate NADPHoxygen oxidoreductase  3 hydroxylating | 4-Hydroxybenzoate + H+ + Nicotinamide adenine dinucleotide phosphate - reduced + O2 → H2O + Nicotinamide adenine dinucleotide phosphate + 3,4-Dihydroxybenzoate | cytosol | 1.14.13.33 | WP_068280988.1 | -
Protocatechuate 3 4 dioxygenase | O2 + 3,4-Dihydroxybenzoate → 2 H+ + Cis,cis-Butadiene-1,2,4-tricarboxylate | cytosol | 1.13.11.3 | WP_068272336.1 and WP_068272338.1 | -
MUCCY kt | H+ + Cis,cis-Butadiene-1,2,4-tricarboxylate → 4-Carboxymuconolactone | cytosol | 5.5.1.2 | WP_068272341.1 | -
4CMLCL kt | H+ + 4-Carboxymuconolactone → CO2 + 5-Oxo-4,5-dihydrofuran-2-acetate | cytosol | 4.1.1.44 | WP_068272393.1 | -
Mucolactone isomerase | Mucolactone ⇌ 5-Oxo-4,5-dihydrofuran-2-acetate | cytosol | 5.3.3.4 | WP_068273170.1 | -
3-oxoadipate enol-lactone hydrolase | H2O + 5-Oxo-4,5-dihydrofuran-2-acetate → H+ + 3-Oxoadipate | cytosol | 3.1.1.24 | WP_068273187.1 | -
3-oxoadipate CoA-transferase | Succinyl-CoA + 3-Oxoadipate → 3-Oxoadipyl-CoA + Succinate | cytosol | 2.8.3.6 | - | -
Benzoate 1,2-dioxygenase | H+ + Nicotinamide adenine dinucleotide - reduced + O2 + Benzoate → Nicotinamide adenine dinucleotide + Cis-1,2-Dihydroxycyclohexa-3,5-diene-1-carboxylate | cytosol | 1.14.12.10 | (WP_068273179.1 and WP_068273180.1) or (WP_068273178.1 and WP_068273179.1 and WP_068273180.1) | -
1,2-dihydrodihydroxybenzoate dehydrogenase | Nicotinamide adenine dinucleotide + Cis-1,2-Dihydroxycyclohexa-3,5-diene-1-carboxylate → CO2 + Nicotinamide adenine dinucleotide - reduced + Catechol | cytosol | 1.3.1.25 | WP_068271526.1 or WP_068272215.1 | -
Catechol 1,2-dioxygenase; | O2 + Catechol → 2 H+ + Cis,cis-Muconate | cytosol | 1.13.11.1 | WP_068273172.1 | -
Muconate cycloisomerase | H+ + Cis,cis-Muconate ⇌ Mucolactone | cytosol | 5.5.1.1 | WP_068273175.1 | -
Dehydroshikimate dehydratase | 3-Dehydroshikimate → H2O + 3,4-Dihydroxybenzoate | cytosol | 4.2.1.118 | WP_068272330.1 | -

Subsystem: Aromatic Compounds Degradation, B Ketoadipate pathway